Organism: Homo sapiens

Predicted complexes listed under this subunit:
H2AC11, H4C1 [hu.MAP]
MCM2, H4C1, MMS22L, TONSL [hu.MAP3]
CHD1, ATRX, H4C1, CHAF1A, DAXX [hu.MAP2]
ATRX, H4C1, CHAF1A, ATP1A4, DAXX [hu.MAP2]
NPM1, CENPA, H4C1, HJURP [CFinder, Compleat]
H4C1, KMT2A, CREBBP, KAT6A [CFinder, Compleat]
H2AC4, H4C1, H3C1, H3-7, MMS22L, UBR7 [hu.MAP3]
TMCC2, H4C1, H3C1, CHAF1A, UBR7, FBLIM1 [hu.MAP2]
ATRX, NASP, H4C1, H3C1, H3-3A, CHAF1A, H3-7 [hu.MAP3]
GSTA4, MCM5, RPL14, H4C1, SRSF2 [Compleat, NetworkBlast]
COX4I1, MCM5, RPL14, H4C1, SUFU [Compleat, NetworkBlast]
COX4I1, ACHE, MCM5, RPL14, H4C1 [Compleat, NetworkBlast]
COX4I1, MCM5, H4C1, SRSF2, SOX17 [Compleat, NetworkBlast]
COX4I1, MCM5, RPL14, H4C1, SRSF2 [Compleat, NetworkBlast]
NDUFV2, MCM5, RPL14, H4C1, SRSF2 [Compleat, NetworkBlast]
HAT1, ATRX, NASP, H4C1, H3-3A, CHAF1A, NPAT, H3-7 [hu.MAP3]
H4C1, DYNC1I2, CYP4F12, FBXL12, COQ6 [Compleat, NetworkBlast]
CENPA, H4C1 x6, H3C1 x6, CBX8, ASF1A [Compleat, NetworkBlast]
GSTA4, MCM5, RPL14, H4C1, SRSF2, ISOC1 [Compleat, NetworkBlast]
H4C1, RPS27A, KANSL3, REV1, POLI, POLH [Compleat, NetworkBlast]
H4C1, EP300, GATA6, GATA5, HDAC6, KLF2 [Compleat, NetworkBlast]
CENPA, H4C1 x6, H3C1 x6, H2AC20, ASF1A [Compleat, NetworkBlast]
UBC, PEPD, H4C1, RPL38, ARID3A, PPP2R2C [Compleat, NetworkBlast]
HNRNPR, LATS1, ABL1, H4C1, MOB1B, LATS2 [Compleat, NetworkBlast]
H4C1, FOXK1, SIL1, CYP4F12, FBXL12, COQ6 [Compleat, NetworkBlast]
SUPT3H, COX4I1, RPL14, H4C1, SRSF2, FOXC1 [Compleat, NetworkBlast]
HAT1, H2AX, CENPA, H4C1 x6, H3C1 x5, ASF1A [Compleat, NetworkBlast]
LATS1, ABL1, H4C1, STK3, MOB1B, SAV1, LATS2 [Compleat, NetworkBlast]
H2AX, CENPA, H4C1 x6, H3C1 x5, H2AC20, ASF1A [Compleat, NetworkBlast]
PARP1, NFKB1, H4C1, RELA, EP300, CARM1, PRMT1 [Compleat, NetworkBlast]
CCDC22, SNAPIN, H4C1, BLOC1S2, DTNBP1, BLOC1S6 [Compleat, NetworkBlast]
HAT1, H1-4, H4C1 x6, H3C1 x4, RBBP7, INO80, ASF1A [Compleat, NetworkBlast]
UBC, PCNA, H4C1, RPS27A, REV1, MAD2L2, POLI, POLH [Compleat, NetworkBlast]
GLI3, H4C1 x5, H3C1 x5, CHAF1A, ATR, HDAC1, ASF1A [Compleat, NetworkBlast]
HAT1, BRD2, H4C1 x6, H3C1 x4, RBBP4, RBBP7, ASF1A [Compleat, NetworkBlast]
HAT1, BRD2, H4C1 x6, H3C1 x4, RBBP7, FKBP14, ASF1A [Compleat, NetworkBlast]
CBX5, H4C1 x4, H3C1 x6, CHAF1A, CHAF1B, CBX8, ASF1A [Compleat, NetworkBlast]
H2AX, MAG, CENPA, NAP1L1, H4C1, H2AC20, H2BC21, MEAK7 [Compleat, NetworkBlast]
HAT1, KDM4A, H4C1 x4, H3C1 x5, RBBP7, IPO4, ASF1B, ASF1A [Compleat, NetworkBlast]
CBX5, H4C1 x3, H3C1 x6, CBX1, CHAF1A, CHAF1B, CBX3, ASF1A [Compleat, NetworkBlast]
H2AC4, H1-2, H2AC7, H2BC3, H4C1, H2BC4, H3-3A, H2AZ2, H2BC1, H2AC1 [Havugimana2012]
CBX5, H4C1 x3, H3C1 x6, CBX1, KMT2A, CHAF1A, CHAF1B, ASF1A [Compleat, NetworkBlast]
ATP6V1B2, PCYT1A, SSR4, H4C1, CYP24A1, SLC25A32, LCMT1, COQ6 [Compleat, NetworkBlast]
CDC45, MCM3, MCM4, MCM7, MCM2, H4C1 x6, H3C1 x2, MCM6, ASF1A [Compleat, NetworkBlast]
ABL1, ATP6V1B2, PCYT1A, H4C1, CYP24A1, SLC25A32, LCMT1, COQ6 [Compleat, NetworkBlast]
SVIL, CBX5, TTPA, ALDH18A1, H4C1, RACK1, H3C1 x7, CBX1, CBX3 [Compleat, NetworkBlast]
HAT1, H4C1 x5, H3C1 x4, RBBP4, RBBP7, FKBP14, CALCOCO1, ASF1A [Compleat, NetworkBlast]
CCDC22, SNAPIN, H4C1, EPS8, BLOC1S2, DTNBP1, SMARCD1, BLOC1S6 [Compleat, NetworkBlast]
CCDC22, SNAPIN, H4C1, BLOC1S2, ARPC1A, DTNBP1, BLOC1S6, EXOC7 [Compleat, NetworkBlast]
HNRNPR, ATP6V1B2, PCYT1A, H4C1, CYP24A1, SLC25A32, LCMT1, COQ6 [Compleat, NetworkBlast]
HAT1, H4C1 x2, H3C1 x6, KMT2A, RBBP7, IPO4, ASF1B, PPIE, ASF1A [Compleat, NetworkBlast]
HAT1, BMI1, CENPA, H4C1 x4, H3C1 x4, RBBP4, RBBP7, IPO4, ASF1B [Compleat, NetworkBlast]
RPS6KA5, CBX5, H4C1, H3C1 x2, KMT2A, H3C15, AURKB, CBX8, ASF1A [Compleat, NetworkBlast]
HAT1, BRD2, H4C1 x3, H3C1 x5, CHAF1A, RBBP7, IPO4, ASF1B, ASF1A [Compleat, NetworkBlast]
HAT1, BMI1, CENPA, H4C1 x5, H3C1 x3, RBBP4, RBBP7, TEAD3, ASF1A [Compleat, NetworkBlast]
HAT1, H2AX, H4C1 x5, H3C1 x3, BPTF, RBBP7, H2BC14, INO80, ASF1A [Compleat, NetworkBlast]
HAT1, SVIL, H2AX, ALDH18A1, H4C1 x3, H3C1 x5, HDAC1, CBX8, ASF1A [Compleat, NetworkBlast]
HAT1, H4C1 x4, H3C1 x4, CHAF1A, RBBP7, IPO4, ASF1B, HDAC6, ASF1A [Compleat, NetworkBlast]
CDC45, MCM3, MCM4, MCM7, MCM2, H4C1 x6, ORC2, MCM6, MCM10, ASF1A [Compleat, NetworkBlast]
HAT1, H4C1 x2, H3C1 x6, RBBP4, CHAF1A, CHAF1B, IPO4, ASF1B, ASF1A [Compleat, NetworkBlast]
HAT1, BRD4, H2AX, BRD2, H4C1 x4, H3C1 x3, RBBP7, MSL3, KAT8, ASF1A [Compleat, NetworkBlast]
HAT1, H2AC11, H4C1 x3, H3C1 x5, TP53BP1, RBBP7, IPO4, ASF1B, ASF1A [Compleat, NetworkBlast]
H2BC12, PSIP1, SP1, HDGF, H4C1, CSNK2A1, H3C1, SSRP1, NEK9, SUPT16H [Compleat, NetworkBlast]
FTH1, H4C1, FOXK1, HMGCS1, ZBTB37, JMJD6, FLAD1, MLST8, SIL1, SCPEP1 [Compleat, NetworkBlast]
POLB, H2AC11, RPA2, XRCC1, MSH3, LIG3, H4C1, HLTF, CHD1L, APLF, PNKP, RNF146, PARP2 [hu.MAP2]
HAT1, NASP, H4C1, NPAT, MMS22L, UBN2, CDAN1, IPO4, TONSL, UBN1, ASF1B, ASF1A, CDIN1 [hu.MAP3]
HAT1, DNAJA2, UBC, H4C1 x3, H3C1 x4, TMED1, RBBP7, IPO4, ASF1B, ASF1A [Compleat, NetworkBlast]
CDC45, MCM3, MCM4, MCM7, CBX5, MCM2, H4C1 x5, ORC2, MCM6, MCM10, ASF1A [Compleat, NetworkBlast]
HAT1, BRD2, SUMO2, H4C1 x4, H3C1 x3, BPTF, TEAD4, H2BC26, INO80, ASF1A [Compleat, NetworkBlast]
NASP, HIRA, H4C1, H3C1, CHAF1A, CHAF1B, UBN2, IPO4, TONSL, UBN1, ASF1B, ASF1A, CABIN1 [hu.MAP3]
HAT1, H4C1 x2, H3C1 x5, CHAF1A, CHAF1B, RBBP7, BRDT, IPO4, ASF1B, ASF1A [Compleat, NetworkBlast]
HAT1, STMN1, PRKACA, H4C1 x2, H3C1 x4, ASIC1, RBBP4, RBBP7, IPO4, ASF1B [Compleat, NetworkBlast]
HAT1, PHF2, H4C1 x2, H3C1 x5, CHAF1A, CHAF1B, RBBP7, IPO4, ASF1B, ASF1A [Compleat, NetworkBlast]
HAT1, BRD2, H4C1 x3, H3C1 x4, RBBP4, CHAF1A, CHAF1B, RBBP7, ASF1B, ASF1A [Compleat, NetworkBlast]
RPS6KA5, H4C1, H3C1 x2, KMT2A, BPTF, EZH2, MSL1, H3C15, MSL3, CBX8, MSL2 [Compleat, NetworkBlast]
SMARCA5, BRCA1, H4C1 x3, H3C1 x2, RBBP4, BPTF, RBBP7, NOM1, H3C15, PLCL2 [Compleat, NetworkBlast]
DCLK1, MAPK1, H4C1 x2, H3C1 x3, SET, EP300, TP53BP1, CHAF1A, KAT5, ASF1A [Compleat, NetworkBlast]
HAT1, H4C1 x2, H3C1 x5, CHAF1A, CHAF1B, RBBP7, IPO4, ASF1B, ASF1A, KDM2A [Compleat, NetworkBlast]
HAT1, H4C1 x2, H3C1 x5, RBBP4, CHAF1A, CHAF1B, RBBP7, IPO4, ASF1B, ASF1A [Compleat, NetworkBlast]
H2AX, H4C1, H3C1, SET, EP300, H2AC20, CREBBP, KAT6A, KAT2A, H2BC1, GATA5 [Compleat, NetworkBlast]
HAT1, KDM4A, H4C1 x2, H3C1 x5, CHAF1A, CHAF1B, RBBP7, IPO4, ASF1B, ASF1A [Compleat, NetworkBlast]
PRKCA, ATP6V1B2, H4C1, IGBP1, HMGCS1, JMJD6, NRGN, MLST8, SCPEP1, MORF4L1 [Compleat, NetworkBlast]
PIAS1, PIAS2, BRCA1, SUMO3, SUMO2, H4C1, SUMO1, UBE2I, PIAS4, RNF5, NCOA3 [Compleat, NetworkBlast]
CBX7, H4C1, H3C1 x2, H3-3A x2, RBBP4, BPTF, H3C15 x3, PHF21A, ING4, NOC2L [Compleat, NetworkBlast]
HAT1, H4C1 x2, H3C1 x5, PRKDC, RBBP4, CHAF1A, CHAF1B, KCTD13, ASF1B, ASF1A [Compleat, NetworkBlast]
H2BC12, H2AZ1, RCC1, RPA1, HIRA, H4C1, H3-3A, H2AC18, CHD1L, INO80, RUVBL1 [Compleat, NetworkBlast]
IDH3B, SMARCA5, KAT7, RCC1, H4C1 x2, H3C1, SET, H2AC20, TAF15, H2BC1, PRMT1 [Compleat, NetworkBlast]
UBC, SUMO2, H4C1, EWSR1, G3BP1, USP10, H2AC18 x2, KRI1, H2BC15, ESF1, PUF60 [Compleat, NetworkBlast]
H2BC12, H2AZ1, RCC1, RPA1, HIRA, H4C1, H3-3A, G3BP1, H2AC18 x2, CHD1L, KRI1 [Compleat, NetworkBlast]
HAT1, H4C1 x2, H3C1 x4, SET, RBBP4, CHAF1A, CHAF1B, H3-4, IPO4, ASF1B, ASF1A [Compleat, NetworkBlast]
H2AZ1, UBC, RCC1, UBE2H, H4C1, H3-3A, H2BC21, H2AC18, CHD1L, TRIM52, SUPT16H [Compleat, NetworkBlast]
SVIL, DEK, CBX5, ALDH18A1, H4C1, H3C1 x5, CBX1, SSRP1, CBX3, MPHOSPH8, ASF1A [Compleat, NetworkBlast]
HAT1, H1-0, CDK2, H4C1 x2, H3C1 x4, RBBP4, CHAF1A, CHAF1B, IPO4, ASF1B, ASF1A [Compleat, NetworkBlast]
MACROH2A1, KAT7, RCC1, H4C1, H3C1, EWSR1, POU4F1, H2AC20, H2BC15, SIRT7, CDK12 [Compleat, NetworkBlast]
HAT1, KDM4A, H4C1 x2, H3C1 x4, H3-3A, CHAF1A, RBBP7, IPO4, KDM4C, ASF1B, ASF1A [Compleat, NetworkBlast]
H2AX, RCC1, TBP, H4C1 x2, H3C1, SET, EP300, H2AC20, H2BC21, TAF1B, KAT5, SIRT7 [Compleat, NetworkBlast]
HAT1, PHF14, MCM3, BRD2, MCM2, SUMO2, H4C1 x3, H3C1, MCM6, RBBP7, H2BC26, ASF1B [Compleat, NetworkBlast]
HAT1, H4C1 x2, H3C1 x4, RBBP4, CHAF1A, CHAF1B, RBBP7, H3C15, IPO4, ASF1B, KDM2A [Compleat, NetworkBlast]
HAT1, PHF2, H4C1 x2, H3C1 x4, CHAF1A, CHAF1B, RBBP7, SPOUT1, IPO4, ASF1B, ASF1A [Compleat, NetworkBlast]
HAT1, CDK1, HMGB1, FOXA3, H4C1, H3C1 x3, H3-3A, TLE2, RBBP7, IPO4, ASF1B, ASF1A [Compleat, NetworkBlast]
KAT7, H2AX, RCC1, H4C1, H3C1, SSRP1, H2AC20, H2BC21, MLXIP, SIRT7, MLX, SUPT16H [Compleat, NetworkBlast]
HAT1, H4C1 x2, H3C1 x4, RBBP4, CHAF1A, CHAF1B, SETDB1, H3C15, IPO4, ASF1B, ASF1A [Compleat, NetworkBlast]
HAT1, SMARCA1, H4C1 x3, H3C1 x3, RBBP4, BPTF, CHAF1A, RBBP7, H3C15, ASF1B, KDM2A [Compleat, NetworkBlast]
MACROH2A1, KAT7, RCC1, H4C1, H3C1, EWSR1, POU4F1, H2AC20, H2BC15, CDK12, SUPT16H [Compleat, NetworkBlast]
H2AX, MARK3, MCM4, MCM5, MCM2, H4C1, H3-3A, SSRP1, TRIM40, NEK9, H2BC14, SUPT16H [Compleat, NetworkBlast]
RFXANK, HAT1, SMARCA5, RFX5, HDAC4, H4C1 x4, H3C1 x2, RBBP4, RBBP7, HDAC5, ASF1A [Compleat, NetworkBlast]
CHD1, H2AZ1, H2AX, H4C1, H3-3A, SSRP1, H3-4, H2BC21, ATAD2, CHD1L, NEK9, SUPT16H [Compleat, NetworkBlast]
CACNA1A, KHDRBS3, UBC, FUS, H4C1, SRSF9, SF1, H2AC20, TAF15, H2BC1, PRMT1, HDAC5 [Compleat, NetworkBlast]
H2AX, RCC1, GATA2, H4C1, H3C1, EP300, H2AC20, H2BC21, CREBBP, KAT6A, KAT2A, SIRT7 [Compleat, NetworkBlast]
PRMT5, H2AC4, UBC, RCC1, FNTB, H4C1 x2, H3C1, H2AC20, H2BC21, KAT5, NAP1L4, SIRT7 [Compleat, NetworkBlast]
H2BC12, H2AZ1, H2AX, HIRA, H4C1, ACTG2, H3-3A, CHD1L, KAT5, NAP1L5, DUSP23, ASF1A [Compleat, NetworkBlast]
H2AZ1, H2AC11, UBC, H2AX, H4C1, H3-3A, SSRP1, H2BC21, CHD1L, UHMK1, NEK9, SUPT16H [Compleat, NetworkBlast]
KDM4B, KAT7, H2AX, RCC1, H4C1, H3C1, SSRP1, H2AC20, H2BC21, MED10, SIRT7, SUPT16H [Compleat, NetworkBlast]
SMARCA5, SIN3B, SMARCA4, SUMO2, H4C1, H3C1 x2, KMT2A, H2BC26, KAT6A, FOXC2, KDM5B [Compleat, NetworkBlast]
BRD4, TOX4, ACTL6A, H2AX, H4C1, H3C1, EPC2, MSL3, H2BC14, KAT8, DMAP1, ING4, TRRAP [Compleat, NetworkBlast]
HAT1, KDM6B, SMARCA5, H4C1 x3, H3C1 x3, RBBP4, CHAF1A, CHAF1B, SETD2, ASF1B, ASF1A [Compleat, NetworkBlast]
KAT7, H2AC11, H2BW2, MGMT, MCM3, MCM5, MCM2, H4C1 x2, H3C1, SET, EP300, H3-4, ING4 [Compleat, NetworkBlast]
H2AC11, XRCC6, XRCC5, MSH3, H2BC17, H4C1, PRKDC, XPC, WRN, HLTF, CHD1L, APLF, PAXX, RNF146, PARP2 [hu.MAP2]
SMARCA5, UBC, TBP, BRD2, SUMO2, H4C1 x2, H3C1 x2, BPTF, H2BC26, GOLM1, TEAD3, ASH1L [Compleat, NetworkBlast]
H2AX, RCC1, H4C1 x2, H3C1, SET, EP300, H2AC20, H2BC21, KAT5, NAP1L4, SIRT7, SUPT16H [Compleat, NetworkBlast]
USP12, KAT7, RCC1, USP46, H4C1, H3C1, SET, USP17L24, H2AC20, H2BC21, USP17L2, H2BC1 [Compleat, NetworkBlast]
MACROH2A1, H2AX, RCC1, H4C1, EEF1A1, H3C1, TSPY1, H2AC20, H2BC21, MSL3, KAT8, SIRT7 [Compleat, NetworkBlast]
HAT1, SMARCA5, H2BC12, RPL22, HDGF, HIRA, H2BC5, H4C1 x2, H3C1, CHD1L, MRTO4, ASF1A [Compleat, NetworkBlast]
H2AC4, H2AX, MCM3, MCM4, MCM5, H4C1 x2, H3-3A, SSRP1, H2BC21, NEK9, NAP1L4, SUPT16H [Compleat, NetworkBlast]
HAT1, H2AX, HDAC4, H4C1, SUMO1, H3C1, FKBP3, MEF2B, RBBP7, H3-4, EHMT1, ASF1B, HDAC9 [Compleat, NetworkBlast]
HAT1, KDM6B, H4C1 x2, H3C1 x3, CHAF1A, RBBP7, H3-4, IPO4, HDAC8, SETD2, ASF1B, ASF1A [Compleat, NetworkBlast]
BRD4, MACROH2A1, H2AX, H1-3, RCC1, H4C1 x2, H3C1, EP300, H2AC20, H2BC21, KAT5, ASF1A [Compleat, NetworkBlast]
SMARCA5, H2AX, RCC1, SMARCA1, SMARCA4, H4C1, H3C1, H3-3A, H2AC20, H2BC21, TOX2, BAZ1B [Compleat, NetworkBlast]
MACROH2A1, H2AC4, RCC1, H4C1 x2, H3C1, SET, EP300, H2AC20, KAT6A, KAT5, H2BC1, NAP1L4 [Compleat, NetworkBlast]
HAT1, SMARCA5, SMARCA1, H4C1 x3, H3C1 x2, RBBP4, BPTF, CHAF1A, RBBP7, H3C15 x2, ASF1B [Compleat, NetworkBlast]
BTAF1, SMARCA5, H2BC12, H2AZ1, H2AX, UBTF, SMARCA2, H4C1, CHD1L, POLE3, CHRAC1, BAZ1A [Compleat, NetworkBlast]
BRD4, MACROH2A1, H2AX, RCC1, H4C1 x2, H3C1, H2AC20, H2BC21, MSL3, FKBP10, KAT8, SIRT7 [Compleat, NetworkBlast]
SMARCA5, HMGB1, SMARCA4, SUMO2, H4C1, H3-3A, H2AC18, CHD1L, H2BC26, BBX, ASH1L, BAZ1B [Compleat, NetworkBlast]
SMARCA5, H2AZ1, UBC, H2BC3, SMARCA2, H4C1, H3-3A, CHD1L, PHF21A, POLE3, BAZ1A, PLAGL1 [Compleat, NetworkBlast]
H2AX, RCC1, H4C1 x2, H3C1, TSPY1, SSRP1, H2AC20, H2BC21, NAP1L4, KAT8, SIRT7, SUPT16H [Compleat, NetworkBlast]
SMARCA5, HMGB1, STMN1, PRKACA, TAF1, SMARCA2, H4C1, ASIC1, H3-3A, ASIC2, ASH1L, ASF1A [Compleat, NetworkBlast]
HAT1, HIRA, H4C1 x2, H3C1 x3, H3-3A, CHAF1A, RBBP7, H2BC21, IPO4, HIRIP3, ASF1B, ASF1A [Compleat, NetworkBlast]
H2AX, RCC1, H4C1 x2, H3C1, SSRP1, PRDX4, H2AC20, KAT5, NAP1L5, H2BC14, DUSP23, SUPT16H [Compleat, NetworkBlast]
CHD1, UBC, H2AX, CSNK2A2, H4C1, H3C1, FKBP3, SSRP1, H3-4, ABCC10, ATAD2, LY6G5B, UHMK1 [Compleat, NetworkBlast]
SMARCA5, H2BC12, UBC, RPA1, SMARCA4, HIRA, H4C1, H3-3A x2, H2AC25, CHD1L, SCYL1, ASF1B [Compleat, NetworkBlast]
MACROH2A1, KAT7, H2AX, RCC1, H4C1, H3C1, POU5F1, H2AC20, H2BC21, SIRT7, FOXD3, SUPT16H [Compleat, NetworkBlast]
MACROH2A1, KAT7, H2AX, RCC1, H4C1 x2, H3C1, EP300, H2AC20, H2BC21, KAT5, NAP1L4, SIRT7 [Compleat, NetworkBlast]
NACA, TOP1, TOP2A, PABPC1, H2AX, MCM4, MCM5, H4C1, SUMO1, H3-3A, SSRP1, H2BC21, SUPT16H [Compleat, NetworkBlast]
H2AX, H4C1, H3-3A, EWSR1, POU4F1, SSRP1, SMARCB1, CREBBP, KAT2B, H2BC15, SUPT16H, TAF6L [Compleat, NetworkBlast]
BTAF1, SMARCA5, H2AX, UBTF, SMARCA2, SUMO2, H4C1, H3C1, CHD1L, BBX, SIN3A, ASH1L, BAZ1A [Compleat, NetworkBlast]
MACROH2A1, CDK1, SRF, RCC1, SMARCA1, POU3F4, H4C1, POU3F1, CDKN3, H2AC20, H2BC21, BAZ1B [Compleat, NetworkBlast]
MACROH2A1, KAT7, RCC1, H4C1, H3C1, H2AC20, H2BC21, H2AC18, CHD1L, SIRT7, BAZ1B, SUPT16H [Compleat, NetworkBlast]
SMARCA5, H2BC12, MACROH2A1, RCC1, HIRA, H4C1, H3-3A, H2AC18, CHD1L, PHF21A, NSD3, BAZ1B [Compleat, NetworkBlast]
MCM3, MCM4, MCM5, NUP214, RPIA, HDAC4, SUMO2, H4C1 x3, SUMO1, MCM6, HDAC9, HDAC5, ZNF148 [Compleat, NetworkBlast]
KAT7, ACTL6A, BRPF1, H4C1, H3C1 x2, EP300, JADE1, H3C15, ING5, KAT6A, MEAF6, DMAP1, ING4 [Compleat, NetworkBlast]
HAT1, HIRA, H4C1 x2, H3C1 x3, H3-3A, RBBP4, CHAF1A, CHAF1B, H2BC21, HIRIP3, ASF1B, ASF1A [Compleat, NetworkBlast]
SMARCA5, H2BC12, HMGB1, IDE, H2AX, HMGB2, RPA1, DNM2, SMARCA4, H4C1, PRKDC, H3-3A, CHD1L [Compleat, NetworkBlast]
SMARCA5, BRD4, MACROH2A1, H2AX, BRCA1, SMARCA4, H4C1, H3C15, KAT6A, PHF21A, H2BC14, NSD3 [Compleat, NetworkBlast]
HAT1, H4C1 x2, H3C1 x3, RBBP4, EP300, CHAF1A, CHAF1B, RBBP7, CREBBP, KAT6A, ASF1B, ASF1A [Compleat, NetworkBlast]
HAT1, SMARCA5, H4C1 x2, H3C1 x3, KMT2A, RBBP4, CHAF1A, H3C15, KAT6A, PRMT6, ASF1B, ASF1A [Compleat, NetworkBlast]
USP12, H2AX, RCC1, USP46, H4C1 x2, H3C1, SET, H2AC20, H2BC21, USP17L2, WDR48, KAT5, H2BC1 [Compleat, NetworkBlast]
ACOT8, HAT1, UBC, HIRA, H4C1 x2, H3C1 x2, H3-3A, H2BC21, TLK2, HIRIP3, ASF1B, TLK1, ASF1A [Compleat, NetworkBlast]
HAT1, RCC1, H2AC7, CENPA, H4C1 x2, H3C1, H3-3A, RBBP4, H2AC20, H2BC21, IPO4, SIRT7, ASF1B [Compleat, NetworkBlast]
PRMT5, H2AC4, H4C1 x2, H3C1 x2, EP300, H2AC20, H2BC21, CREBBP, KAT6A, KAT2B, SIRT7, ASF1A [Compleat, NetworkBlast]
HAT1, HMGB1, H2AX, RCC1, SMARCA1, HOXD11, H4C1, H3C1, H3-3A, H2AC20, H2BC21, SIRT7, BAZ1B [Compleat, NetworkBlast]
BRD4, ACTL6A, H2AX, H4C1 x2, H3C1, H2AC20, EPC2, MSL3, FKBP10, H2BC14, KAT8, DMAP1, TRRAP [Compleat, NetworkBlast]
HAT1, MCM2, H4C1 x2, H3C1 x2, RBBP4, SUZ12, EZH2, RBBP7, H3-4, HDAC2, EZH1, JARID2, ASF1B [Compleat, NetworkBlast]
HSPA1B, TOP1, TOP2A, H2AX, MCM4, MCM5, SUMO2, H4C1, H3-3A, SSRP1, CACNA1E, H2BC21, SUPT16H [Compleat, NetworkBlast]
HAT1, H4C1 x2, H3C1 x2, RBBP4, EZH2, RBBP7, H3-4, IPO4, HDAC2, JARID2, EHMT2, EHMT1, ASF1B [Compleat, NetworkBlast]
CHD1, SMARCA5, H2AX, H4C1, H3C1, H3-3A, SSBP1, SSRP1, H2BC21, CHD1L, KAT6A, ASH1L, SUPT16H [Compleat, NetworkBlast]
HDAC4, H4C1, SUMO1, CSNK2A1, FKBP3, MEF2B, MEF2C, MEF2D, HDAC7, SIN3A, FOXP3, HDAC9, HDAC5 [Compleat, NetworkBlast]
HAT1, SMARCA5, SMARCA1, RFX5, HDAC4, H4C1 x2, H3C1 x3, RBBP4, CHAF1A, CHAF1B, BAZ1B, ASF1A [Compleat, NetworkBlast]
HMGB1, HOXC6, SMARCA2, HIRA, H4C1, H3-3A, SMARCB1, H2BC21, SMARCC2, SMARCD1, HIRIP3, ASF1A [Compleat, NetworkBlast]
UBC, CSNK2A2, H4C1, CSNK2A1, H3C1, FKBP3, HDAC1, H3-4, LY6G5B, UHMK1, KLF14, HDAC2, CREBBP [Compleat, NetworkBlast]
HAT1, KAT7, H2BW2, H2AX, MCM2, H4C1 x2, H3C1, SET, EP300, H3-4, H2AC20, H2BC1, ASF1B, ING4 [Compleat, NetworkBlast]
CHD1, H2AX, CSNK2A2, BRCA1, PPP1CA, H4C1, CSNK2B, H3C1, FKBP3, SSRP1, FKBP15, KMT2E, UHMK1 [Compleat, NetworkBlast]
BTAF1, SMARCA5, H2AX, UBTF, SMARCA2, H4C1, CHD3, CHD1L, PHF12, SIN3A, POLE3, CHRAC1, BAZ1A [Compleat, NetworkBlast]
BTAF1, SMARCA5, H2AC11, UBTF, SMARCA2, H4C1, SUMO1, H3C1, CHD3, CHD1L, PHF12, SIN3A, BAZ1A [Compleat, NetworkBlast]
RBMXL2, H2AX, RCC1, H4C1, H3C1, SSRP1, H2AC20, H2BC21, RNF20, H3C15, DYRK2, NAP1L4, SUPT16H [Compleat, NetworkBlast]
SMARCA5, MACROH2A1, CDK1, HMGB1, RCC1, SMARCA1, POU3F4, H4C1, POU3F1, H2AC20, H2BC21, BAZ1B [Compleat, NetworkBlast]
SMARCA5, SMARCA1, HIRA, MLLT6, H4C1, H3C1, H3-3A, H2BC21, KAT6A, MED15, ASH1L, BAZ1B, ASF1A [Compleat, NetworkBlast]
ARID4A, H4C1, RBBP4, HDAC1, RBBP7, H3C15 x2, HDAC2, KAT6A, PHF21A, PRMT6, SIN3A, ING2, ING1 [Compleat, NetworkBlast]
CDC45, MCM3, MCM4, MCM5, MCM7, MCM2, SUMO2, H4C1 x2, SSRP1, ORC2, MCM6, TEAD4, MCM10, GINS4 [Compleat, NetworkBlast]

Subunit: H4C4 (part 1 of 2)